One subsystem of Gut microbiome atlas model msp_1149, a genome-scale metabolic model of unclassified Lachnospiraceae (metagenomic species pangenome msp_1149): 23 reactions.
The model file names no subsystems; reactions are grouped by the subsystem or pathway that their identifiers have in BiGG, VMH, KEGG or MetaCyc, so a group may be only a fragment of its pathway.

1. 5-Aminolevulinate hydro-lyase(adding 5-aminolevulinate and, EC 4.2.1.24
   2 5-Aminolevulinate -> 2 H2O + H+ + Porphobilinogen  (cytosol)

2. Porphobilinogen ammonia-lyase (polymerizing), EC 2.5.1.61, 4.3.1.8
   H2O + 4 Porphobilinogen -> 4 NH3 + Hydroxymethylbilane  (cytosol)

3. Hydroxymethylbilane hydro-lyase(cyclizing), EC 4.2.1.75
   Hydroxymethylbilane <-> H2O + UroporphyrinogenIII  (cytosol)

4. S-Adenosyl-L-methionine:uroporphyrin-III C-methyltransferase, EC 2.1.1.107
   2 S-Adenosyl-L-methionine + UroporphyrinogenIII <-> 2 S-Adenosyl-homocysteine + 2 H+ + Precorrin 2  (cytosol)

5. S-adenosyl-L-methionine:precorrin-4 C11 methyltransferase, EC 2.1.1.133
   S-Adenosyl-L-methionine + Precorrin 4 <-> S-Adenosyl-homocysteine + H+ + Precorrin 5  (cytosol)

6. cobalt-precorrin-4 methyltransferase, EC 2.1.1.133
   S-Adenosyl-L-methionine + Cobalt-precorrin 4 <-> S-Adenosyl-homocysteine + Cobalt-precorrin 5  (cytosol)

7. Uroporphyrinogen-III carboxy-lyase, EC 4.1.1.37
   4 H+ + UroporphyrinogenIII <-> 4 CO2 + CoproporphyrinogenIII  (cytosol)

8. coproporphyrinogen-III:S-adenosyl-L-methionine, EC 1.3.99.22
   2 S-Adenosyl-L-methionine + CoproporphyrinogenIII <-> 2 CO2 + 2 L-Methionine + ProtoporphyrinogenIX + 2 5'-Deoxyadenosine  (cytosol)

9. Protoporphyrin ferro-lyase, EC 4.99.1.1
   Protoporphyrin + Fe2+ -> Heme + 2 H+  (cytosol)

10. (S)-4-Amino-5-oxopentanoate 4,5-aminomutase, EC 5.4.3.8
   5-Aminolevulinate <-> L-Glutamate1-semialdehyde  (cytosol)

11. L-glutamate-semialdehyde: NADP+, EC 1.2.1.70
   NADPH + H+ + L-Glutamyl-tRNA-Glu <-> NADP + L-Glutamate1-semialdehyde + tRNA-Glu  (cytosol)

12. L-Glutamate:tRNA(Glu) ligase (AMP-forming), EC 6.1.1.17, 6.1.1.24
   ATP + L-Glutamate + H+ + tRNA-Glu -> PPi + AMP + L-Glutamyl-tRNA-Glu  (cytosol)

13. Nicotinate-nucleotide:dimethylbenzimidazole, EC 2.4.2.21
   Nicotinate ribonucleotide + Dimethylbenzimidazole <-> H+ + Niacin + alpha-Ribazole 5'-phosphate  (cytosol)

14. Uroporphyrinogen I carboxy-lyase, EC 4.1.1.37
   4 H+ + UroporphyrinogenI <-> 4 CO2 + CoproporphyrinogenI  (cytosol)

15. Precorrin 8X 11,12-methylmutase, EC 5.4.1.2
   H+ + Precorrin 8 <-> Hydrogenobyrinate  (cytosol)

16. Adenosyl cobinamide kinase, EC 2.7.1.156
   ADP + H+ + Adenosyl cobinamide phosphate -> ATP + Adenosyl cobinamide  (cytosol)

17. ATP:cobinamide Cobeta-adenosyltransferase, EC 2.5.1.17
   Triphosphate + Adenosyl cobinamide -> ATP + Cobinamide  (cytosol)

18. Adenosyl cobinamide phosphate guanyltransferase, EC 2.7.7.62
   GTP + H+ + Adenosyl cobinamide phosphate <-> PPi + Adenosylcobinamide-GDP  (cytosol)

19. adenosylcobyric acid synthase (glutamine-hydrolysing), EC 6.3.5.10
   4 H2O + 4 ATP + 4 L-Glutamine + Adenosyl cobyrinate diamide <-> 4 ADP + 4 Phosphate + 4 L-Glutamate + 4 H+ + Adenosylcobyric acid  (cytosol)

20. rxn04413, EC 2.7.1.156
   GDP + H+ + Adenosyl cobinamide phosphate -> GTP + Adenosyl cobinamide  (cytosol)

21. rxn07586, EC 3.7.1.12
   H+ + Acetaldehyde + Cobalt-precorrin 5B -> H2O + Cobalt-precorrin 5  (cytosol)

22. cob(I)alamin adenosyltransferase, EC 2.5.1.17
   ATP + Cbl <-> Calomide + Triphosphate  (cytosol)

23. ATP:cob(I)yrinic acid-a,c-diamide Cobeta-adenosyltransferase, EC 2.5.1.17
   Triphosphate + Adenosyl cobyrinate diamide -> ATP + Cob(I)yrinate diamide  (cytosol)

Subsystem: Porphyrin and chlorophyll metabolism